Organism: Arabidopsis lyrata
Source: PlantRegMap
Method: promoter motif matches that lie in conserved elements or pass the FunTFBS conservation filter

Targets with a functional binding site (FunTFBS) (107):
314874, 315769, 321906, 322266, 328440, 334085, 334119, 335478, 348439, 349378, 355122, 470850, 471124, 472545, 472976, 473182, 474020, 474021, 474136, 474413, 474940, 474978, 475861, 476133, 476644,
476723, 476776, 478007, 478354, 479016, 479270, 479836, 480649, 481759, 482793, 482874, 482876, 483055, 483346, 483394, 483415, 483604, 483708, 485755, 486240, 486949, 486997, 487085, 487583, 487637,
487710, 488533, 488686, 488907, 489493, 489979, 490020, 490335, 490419, 491087, 491290, 493181, 493210, 493344, 493415, 494010, 494254, 494557, 494592, 495292, 495401, 495580, 496763, 891750, 893437,
903132, 905301, 914109, 914847, 915863, 917774, 918162, 925268, 926235, 926241, 926242, 927169, 927966, 928623, 932813, 934520, 934984, 934985, 935186, 935577, 938922, 939212, 939849, 940242, 940264,
940372, 941174, 941765, 943979, 946470, 949389, 949750

Targets with a motif in a conserved element (252):
944575, 493483, 359205, 496591, 486542, 475826, 353119, 905285, 315436, 483731, 493126, 911475, 490825, 939941, 490638, 313859, 493104, 949776, 900724, 470379, 473294, 496697, 944105, 492785, 888739,
951308, 945603, 476340, 359088, 350003, 493105, 491332, 345919, 479953, 940641, 497005, 486723, 470378, 921700, 890088, 486945, 486567, 482911, 320567, 490673, 922854, 495448, 487084, 478147, 347976,
486578, 895432, 492966, 905775, 494467, 946485, 473228, 918785, 482806, 921610, 901814, 938281, 939686, 925672, 479057, 925648, 494127, 476029, 334901, 482552, 929695, 485341, 928610, 909435, 482716,
487046, 906998, 320665, 484728, 490142, 476774, 488404, 486516, 482935, 948912, 950946, 484340, 490030, 485234, 475937, 492440, 475693, 951357, 340917, 474592, 470534, 478689, 336411, 493136, 945162,
920109, 943792, 932186, 932812, 474109, 478351, 471375, 929066, 929889, 489169, 917207, 488159, 493268, 485679, 496351, 483923, 931351, 943791, 481856, 486415, 915254, 478877, 943267, 482810, 494260,
486870, 926073, 477137, 908150, 473001, 919563, 342751, 494559, 497379, 324277, 931381, 946855, 488450, 491342, 939358, 350357, 949043, 892466, 487080, 945706, 925019, 321182, 479021, 479857, 471515,
482870, 476653, 474951, 487557, 943763, 895551, 487833, 906345, 897649, 952155, 491169, 492635, 482809, 926138, 472378, 475115, 473812, 315892, 489994, 482713, 496828, 495325, 474229, 907857, 947850,
943181, 494707, 943312, 904771, 935169, 949878, 486577, 950267, 482717, 481950, 471769, 919466, 473050, 492473, 950897, 951580, 949566, 311286, 927108, 935405, 477991, 485786, 944140, 478165, 944646,
493364, 889762, 477458, 490564, 487834, 473508, 332733, 486566, 356828, 908084, 485112, 483392, 941394, 946663, 476907, 312283, 490500, 897457, 943396, 492463, 492978, 481870, 490155, 478185, 480077,
479377, 354257, 495289, 481980, 495066, 892520, 892739, 483663, 480470, 491275, 472978, 482718, 939389, 333988, 318821, 490517, 479327, 950472, 951637, 490179, 355149, 489561, 901133, 472300, 898756,
493966, 474843

Regulon: 944199 targets
